EMBL GEMs Chitinophaga terrae Kim and Jung 2007 DSM 23920: Glycolysis
Organism: Chitinophaga terrae Kim and Jung 2007 DSM 23920
3 reactions and 3 genes.
The model file names no subsystems; reactions are grouped by the subsystem or pathway that their identifiers have in BiGG, VMH, KEGG or MetaCyc, so a group may be only a fragment of its pathway.

1. Dehydrogluconokinase, EC 2.7.1.13
   ATP + 2 H+ + 2-Dehydro-D-gluconate → ADP + 6-Phospho-2-dehydro-D-gluconate  (cytosol)

2. Phosphogluconate 2 dehydrogenase, EC 1.1.1.43
   NADPH + 6-Phospho-2-dehydro-D-gluconate ⇌ 6-Phospho-D-gluconate + 2 H+ + NADP+  (cytosol)
   Genes: WP_089758134.1

3. GADktpp, EC 1.1.99.3
   FAD [cytosol] + D-Gluconate [periplasm] ⇌ FADH2 [cytosol] + 2-Dehydro-D-gluconate [periplasm]
   Genes: WP_089762892.1 and WP_089763355.1

Genes: WP_089762892.1, WP_089763355.1, WP_089758134.1